MapMan bin: Protein biosynthesis > ribosome biogenesis > small ribosomal subunit (SSU) > SSU processome > pre-40S ribosomal subunit nuclear assembly > UtpC module
Species: Hordeum vulgare
Database: MapMan bin assignment (PLAZA 5.0)
Identifier: 17.1.3.2.1.4
Parent bin: Protein biosynthesis > ribosome biogenesis > small ribosomal subunit (SSU) > SSU processome > pre-40S ribosomal subunit nuclear assembly
Child terms with annotated genes: Protein biosynthesis > ribosome biogenesis > small ribosomal subunit (SSU) > SSU processome > pre-40S ribosomal subunit nuclear assembly > UtpC module > assembly factor (UTP22) (1); Protein biosynthesis > ribosome biogenesis > small ribosomal subunit (SSU) > SSU processome > pre-40S ribosomal subunit nuclear assembly > UtpC module > assembly factor (RRP7) (1)

Protein biosynthesis > ribosome biogenesis > small ribosomal subunit (SSU) > SSU processome > pre-40S ribosomal subunit nuclear assembly > UtpC module > assembly factor (UTP22) (1):
Horvu_MOREX_5H01G200500

Protein biosynthesis > ribosome biogenesis > small ribosomal subunit (SSU) > SSU processome > pre-40S ribosomal subunit nuclear assembly > UtpC module > assembly factor (RRP7) (1):
Horvu_MOREX_6H01G447300
